Organism: Taenia asiatica. Proteins placed by automatic annotation (unreviewed entries).

Other members. Genes: TASK_LOCUS4987 (A0A0R3W4L9), TASK_LOCUS4616 (A0A158R7Z0), TASK_LOCUS9315 (A0A158RAG9), TASK_LOCUS6800 (A0A3P6PZ99)

Pathway: sphingolipid metabolism (lipid metabolism) in Taenia asiatica.
